A KEGG organism pathway
Organism: Serratia quinivorans (Prokaryotes > Bacteria > Enterobacteria > Serratia)
The steps and any description are KEGG's general ones. This genome's genes are matched to them by orthology.
Only part of this genome's gene assignments is listed here.

Reaction sequence 1:
1. UDP-glucose => UDP-glucuronate. UDP-glucose + H2O + 2 NAD+ <=> UDP-glucuronate + 2 NADH + 2 H+ (R00286, EC 1.1.1.22). Catalysed by UDPglucose 6-dehydrogenase: E4343_02555.
2. UDP-glucuronate <=> UDP-D-galacturonate (R01385, EC 5.1.3.6). Catalysed by UDP-glucuronate 4-epimerase: E4343_02560.

Reaction sequence 2 (genes listed for only part of it):
1. Ascorbate => L-Ascorbate 6-phosphate. Protein N(pi)-phospho-L-histidine + Ascorbate <=> Protein histidine + L-Ascorbate 6-phosphate (R07671, EC 2.7.1.194). Catalysed by ascorbate PTS system EIIA or EIIAB component: E4343_04890; ascorbate PTS system EIIB component: E4343_04870.
2. L-Ascorbate 6-phosphate => 3-Dehydro-L-gulonate 6-phosphate. Reaction R07677.
3. 3-Dehydro-L-gulonate 6-phosphate => L-Xylulose 5-phosphate. 3-Dehydro-L-gulonate 6-phosphate + H+ <=> L-Xylulose 5-phosphate + CO2 (R07125, EC 4.1.1.85). Catalysed by 3-dehydro-L-gulonate-6-phosphate decarboxylase: ulaD (E4343_20705).
4. L-Xylulose 5-phosphate => L-Ribulose 5-phosphate. L-Ribulose 5-phosphate <=> L-Xylulose 5-phosphate (R03244, EC 5.1.3.22). Catalysed by L-ribulose-5-phosphate 3-epimerase: E4343_20700.
5. L-Ribulose 5-phosphate <=> D-Xylulose 5-phosphate (R05850, EC 5.1.3.4). Catalysed by L-ribulose-5-phosphate 4-epimerase: araD (E4343_02890), araD (E4343_20695).

Further reactions:
* L-Gulonate <=> L-Gulono-1,4-lactone. L-Gulono-1,4-lactone + H2O <=> L-Gulonate (R02933, EC 3.1.1.17). Catalysed by gluconolactonase: E4343_20730.
* 2,5-Dioxopentanoate <=> 2-Oxoglutarate. 2,5-Dioxopentanoate + NADP+ + H2O <=> 2-Oxoglutarate + NADPH + H+ (R00264, EC 1.2.1.26). Catalysed by 2,5-dioxopentanoate dehydrogenase: E4343_07000.
* 2-Dehydro-3-deoxy-L-arabinonate <=> 2,5-Dioxopentanoate. 2-Dehydro-3-deoxy-L-arabinonate <=> 2,5-Dioxopentanoate + H2O (R02278, EC 4.2.1.43). Catalysed by 2-keto-3-deoxy-L-arabinonate dehydratase: E4343_13080.
* D-Galacturonate => D-Galactaro-1,5-lactone. D-Galacturonate + NAD+ <=> D-Galactaro-1,5-lactone + NADH + H+ (R10841, EC 1.1.1.203). Catalysed by uronate dehydrogenase: E4343_15670.
* L-Galactonate => D-Tagaturonate. L-Galactonate + NAD+ <=> D-Tagaturonate + NADH + H+ (R12146, EC 1.1.1.414). Catalysed by L-galactonate 5-dehydrogenase: E4343_09110.
* 3-Dehydro-L-gulonate <=> (4R,5S)-4,5,6-Trihydroxy-2,3-dioxohexanoate. 3-Dehydro-L-gulonate + NAD+ <=> (4R,5S)-4,5,6-Trihydroxy-2,3-dioxohexanoate + NADH + H+ (R02637, EC 1.1.1.130). Catalysed by 3-dehydro-L-gulonate 2-dehydrogenase: E4343_20725.
* 3-Dehydro-L-gulonate <=> (4R,5S)-4,5,6-Trihydroxy-2,3-dioxohexanoate. 3-Dehydro-L-gulonate + NADP+ <=> (4R,5S)-4,5,6-Trihydroxy-2,3-dioxohexanoate + NADPH + H+ (R02639, EC 1.1.1.130). Catalysed by 3-dehydro-L-gulonate 2-dehydrogenase: E4343_20725.
* 3-Dehydro-L-gulonate => 3-Dehydro-L-gulonate 6-phosphate. 3-Dehydro-L-gulonate + ATP <=> 3-Dehydro-L-gulonate 6-phosphate + ADP (R07127, EC 2.7.1.53). Catalysed by L-xylulokinase: E4343_20710.

This pathway is Ascorbate and aldarate metabolism - Serratia quinivorans.
KEGG pathway squ00053
Class: Metabolism > Carbohydrate metabolism

Modules complete in this genome:
* UDP-GlcA/GalA biosynthesis, UDP-Glc => UDP-GlcA => UDP-GalA (M00999)
